Valine, leucine, and isoleucine metabolism in Lelliottia amnigena
Subsystem of Lelliottia_amnigena_S16_bc16_testmultiplegenomes (TheMEMOLab/SalmonMicrobialGenomeAtlas_SMGA), a genome-scale metabolic model of Lelliottia amnigena. It holds 19 reactions and 32 genes.

reaction | equation | compartment | EC | gene rule | PMID
23DHMPO: (R)-2,3-Dihydroxy-3-methylpentanoate:NADP+ oxidoreductase | (R)-2,3-Dihydroxy-3-methylpentanoate + NADP+ <=> (R)-3-Hydroxy-3-methyl-2-oxopentanoate + H+ + NADPH | cytosol | - | Lelliottia_amnigena_S16_bc16__testmultiplegenomes.RAST.CDS.2560 or Lelliottia_amnigena_S16_bc16__testmultiplegenomes.RAST.CDS.2561 | -
DHAD1: dihydroxy-acid dehydratase (2,3-dihydroxy-3-methylbutanoate) | (R)-2,3-Dihydroxy-3-methylbutanoate => 3-methyl-2-oxobutanoate + H2O | cytosol | 4.2.1.9 | Lelliottia_amnigena_S16_bc16__testmultiplegenomes.RAST.CDS.2557 | -
3MOBS: 3-methyl-2-oxobutanoate synthase | 3-Carboxy-3-hydroxy-4-methylpentanoate + CoA + H+ <=> 3-methyl-2-oxobutanoate + Acetyl-CoA + H2O | cytosol | - | Lelliottia_amnigena_S16_bc16__testmultiplegenomes.RAST.CDS.1694 or Lelliottia_amnigena_S16_bc16__testmultiplegenomes.RAST.CDS.3505 or Lelliottia_amnigena_S16_bc16__testmultiplegenomes.RAST.CDS.1695 | -
VALTA: Valine Transaminase | 2-Oxoglutarate + L-valine <=> 3-methyl-2-oxobutanoate + L-glutamate | cytosol | 2.6.1.42, 2.6.1.6 | Lelliottia_amnigena_S16_bc16__testmultiplegenomes.RAST.CDS.2556 | -
VPAMTr: Valine-pyruvate aminotransferase, reversible | Pyruvate + L-valine <=> 3-methyl-2-oxobutanoate + L-alanine | cytosol | 2.6.1.66 | Lelliottia_amnigena_S16_bc16__testmultiplegenomes.RAST.CDS.2219 | -
ILETA: Isoleucine Transaminase | 2-Oxoglutarate + L-isoleucine <=> 3-methyl-2-oxopentanoate + L-glutamate | cytosol | 2.6.1.42 | Lelliottia_amnigena_S16_bc16__testmultiplegenomes.RAST.CDS.2556 | -
LEUTA: Leucine Transaminase | 2-Oxoglutarate + L-leucine <=> 4-methyl-2-oxopentanoate + L-glutamate | cytosol | 2.6.1.42, 2.6.1.6, 2.6.1.67 | Lelliottia_amnigena_S16_bc16__testmultiplegenomes.RAST.CDS.2556 | -
DHAD2: Dihydroxy-acid dehydratase (2,3-dihydroxy-3-methylpentanoate) | (R)-2,3-Dihydroxy-3-methylpentanoate => 3-methyl-2-oxopentanoate + H2O | cytosol | 4.2.1.9 | Lelliottia_amnigena_S16_bc16__testmultiplegenomes.RAST.CDS.2557 | -
HIBD: 3 hydroxyisobutyrate dehydrogenase | 3-hydroxy-2-methylpropanoate + NAD+ => 2-methyl-3-oxopropanoate + H+ + NADH | cytosol | - | Lelliottia_amnigena_S16_bc16__testmultiplegenomes.RAST.CDS.3860 or Lelliottia_amnigena_S16_bc16__testmultiplegenomes.RAST.CDS.2624 or Lelliottia_amnigena_S16_bc16__testmultiplegenomes.RAST.CDS.3857 or Lelliottia_amnigena_S16_bc16__testmultiplegenomes.RAST.CDS.3859 or Lelliottia_amnigena_S16_bc16__testmultiplegenomes.RAST.CDS.3858 | -
IPMD2: (2R,3S)-3-methylmalate:NAD+ oxidoreductase | D-erythro-3-Methylmalate + NAD+ => 2-Oxobutanoate + CO2 + NADH | cytosol | - | Lelliottia_amnigena_S16_bc16__testmultiplegenomes.RAST.CDS.1696 | -
ACHBPL: (S)-2-Aceto-2-hydroxybutanoate pyruvate-lyase (carboxylating) | 2-Oxobutanoate + Hydroxy ethyl Thiamin diphosphate <=> (S)-2-Aceto-2-hydroxybutanoate + Thiamine diphosphate | cytosol | - | (Lelliottia_amnigena_S16_bc16__testmultiplegenomes.RAST.CDS.2362 or Lelliottia_amnigena_S16_bc16__testmultiplegenomes.RAST.CDS.1691 or Lelliottia_amnigena_S16_bc16__testmultiplegenomes.RAST.CDS.2554) and (Lelliottia_amnigena_S16_bc16__testmultiplegenomes.RAST.CDS.2361 or Lelliottia_amnigena_S16_bc16__testmultiplegenomes.RAST.CDS.1690 or Lelliottia_amnigena_S16_bc16__testmultiplegenomes.RAST.CDS.2555) | -
ACLS_a: pyruvatethiamin diphosphate acetaldehydetransferase | H+ + Pyruvate + Thiamine diphosphate => CO2 + Hydroxy ethyl Thiamin diphosphate | cytosol | - | (Lelliottia_amnigena_S16_bc16__testmultiplegenomes.RAST.CDS.4929 or Lelliottia_amnigena_S16_bc16__testmultiplegenomes.RAST.CDS.4928) or ((Lelliottia_amnigena_S16_bc16__testmultiplegenomes.RAST.CDS.2554 or Lelliottia_amnigena_S16_bc16__testmultiplegenomes.RAST.CDS.1691 or Lelliottia_amnigena_S16_bc16__testmultiplegenomes.RAST.CDS.2362) and (Lelliottia_amnigena_S16_bc16__testmultiplegenomes.RAST.CDS.2555 or Lelliottia_amnigena_S16_bc16__testmultiplegenomes.RAST.CDS.2361 or Lelliottia_amnigena_S16_bc16__testmultiplegenomes.RAST.CDS.1690)) or (Lelliottia_amnigena_S16_bc16__testmultiplegenomes.RAST.CDS.3832 or Lelliottia_amnigena_S16_bc16__testmultiplegenomes.RAST.CDS.3833) or Lelliottia_amnigena_S16_bc16__testmultiplegenomes.RAST.CDS.1650 | -
LPAMS: Lipoamide synthase | S-Acetyldihydrolipoamide + Thiamine diphosphate => Hydroxy ethyl Thiamin diphosphate + lipoamide | cytosol | - | Lelliottia_amnigena_S16_bc16__testmultiplegenomes.RAST.CDS.1650 | -
IPMDr: 3-isopropylmalate dehydrogenase (EC 1.1.1.85) | 3-Carboxy-2-hydroxy-4-methylpentanoate + NAD+ <=> 3-Carboxy-4-methyl-2-oxopentanoate + H+ + NADH | cytosol | - | Lelliottia_amnigena_S16_bc16__testmultiplegenomes.RAST.CDS.1696 | -
IPPMIa: 3-isopropylmalate dehydratase | 3-Carboxy-2-hydroxy-4-methylpentanoate <=> 2-Isopropylmaleate + H2O | cytosol | 4.2.1.33 | Lelliottia_amnigena_S16_bc16__testmultiplegenomes.RAST.CDS.1698 or (Lelliottia_amnigena_S16_bc16__testmultiplegenomes.RAST.CDS.1698 and Lelliottia_amnigena_S16_bc16__testmultiplegenomes.RAST.CDS.1697) or Lelliottia_amnigena_S16_bc16__testmultiplegenomes.RAST.CDS.1697 | -
IPPMIb: 2-isopropylmalate hydratase | 2-Isopropylmaleate + H2O <=> 3-Carboxy-3-hydroxy-4-methylpentanoate | cytosol | 4.2.1.33 | Lelliottia_amnigena_S16_bc16__testmultiplegenomes.RAST.CDS.1698 or (Lelliottia_amnigena_S16_bc16__testmultiplegenomes.RAST.CDS.1698 and Lelliottia_amnigena_S16_bc16__testmultiplegenomes.RAST.CDS.1697) or Lelliottia_amnigena_S16_bc16__testmultiplegenomes.RAST.CDS.1697 | -
KARA1: ketol-acid reductoisomerase (2,3-dihydroxy-3-methylbutanoate) | (R)-2,3-Dihydroxy-3-methylbutanoate + NADP+ <=> (S)-2-Acetolactate + H+ + NADPH | cytosol | 1.1.1.383, 1.1.1.86 | Lelliottia_amnigena_S16_bc16__testmultiplegenomes.RAST.CDS.2560 or Lelliottia_amnigena_S16_bc16__testmultiplegenomes.RAST.CDS.2561 | -
KARA3: ketol-acid reductoisomerase (2,3-dihydroxy-3-methylbutanoate) | (R)-2,3-Dihydroxy-3-methylbutanoate + NADP+ <=> 2-Oxo-3-hydroxyisovalerate + H+ + NADPH | cytosol | - | Lelliottia_amnigena_S16_bc16__testmultiplegenomes.RAST.CDS.2560 or Lelliottia_amnigena_S16_bc16__testmultiplegenomes.RAST.CDS.2561 | -
MACCOAT: 2-Methylacetyl-CoA thiolase | 2-methylacetoacetyl-CoA(4-) + CoA => Acetyl-CoA + Propanoyl-CoA | cytosol | 2.3.1.16, 2.3.1.9 | Lelliottia_amnigena_S16_bc16__testmultiplegenomes.RAST.CDS.3856 or Lelliottia_amnigena_S16_bc16__testmultiplegenomes.RAST.CDS.3854 or Lelliottia_amnigena_S16_bc16__testmultiplegenomes.RAST.CDS.2623 or Lelliottia_amnigena_S16_bc16__testmultiplegenomes.RAST.CDS.3853 or Lelliottia_amnigena_S16_bc16__testmultiplegenomes.RAST.CDS.3855 | -

Genes: Lelliottia_amnigena_S16_bc16__testmultiplegenomes.RAST.CDS.2560, Lelliottia_amnigena_S16_bc16__testmultiplegenomes.RAST.CDS.2561, Lelliottia_amnigena_S16_bc16__testmultiplegenomes.RAST.CDS.1694, Lelliottia_amnigena_S16_bc16__testmultiplegenomes.RAST.CDS.3505, Lelliottia_amnigena_S16_bc16__testmultiplegenomes.RAST.CDS.1695, Lelliottia_amnigena_S16_bc16__testmultiplegenomes.RAST.CDS.2362, Lelliottia_amnigena_S16_bc16__testmultiplegenomes.RAST.CDS.1691, Lelliottia_amnigena_S16_bc16__testmultiplegenomes.RAST.CDS.2554, Lelliottia_amnigena_S16_bc16__testmultiplegenomes.RAST.CDS.2361, Lelliottia_amnigena_S16_bc16__testmultiplegenomes.RAST.CDS.1690, Lelliottia_amnigena_S16_bc16__testmultiplegenomes.RAST.CDS.2555, Lelliottia_amnigena_S16_bc16__testmultiplegenomes.RAST.CDS.4929, Lelliottia_amnigena_S16_bc16__testmultiplegenomes.RAST.CDS.4928, Lelliottia_amnigena_S16_bc16__testmultiplegenomes.RAST.CDS.3832, Lelliottia_amnigena_S16_bc16__testmultiplegenomes.RAST.CDS.3833, Lelliottia_amnigena_S16_bc16__testmultiplegenomes.RAST.CDS.1650, Lelliottia_amnigena_S16_bc16__testmultiplegenomes.RAST.CDS.2557, Lelliottia_amnigena_S16_bc16__testmultiplegenomes.RAST.CDS.3860, Lelliottia_amnigena_S16_bc16__testmultiplegenomes.RAST.CDS.2624, Lelliottia_amnigena_S16_bc16__testmultiplegenomes.RAST.CDS.3857, Lelliottia_amnigena_S16_bc16__testmultiplegenomes.RAST.CDS.3859, Lelliottia_amnigena_S16_bc16__testmultiplegenomes.RAST.CDS.3858, Lelliottia_amnigena_S16_bc16__testmultiplegenomes.RAST.CDS.2556, Lelliottia_amnigena_S16_bc16__testmultiplegenomes.RAST.CDS.1696, Lelliottia_amnigena_S16_bc16__testmultiplegenomes.RAST.CDS.1698, Lelliottia_amnigena_S16_bc16__testmultiplegenomes.RAST.CDS.1697, Lelliottia_amnigena_S16_bc16__testmultiplegenomes.RAST.CDS.3856, Lelliottia_amnigena_S16_bc16__testmultiplegenomes.RAST.CDS.3854, Lelliottia_amnigena_S16_bc16__testmultiplegenomes.RAST.CDS.2623, Lelliottia_amnigena_S16_bc16__testmultiplegenomes.RAST.CDS.3853, Lelliottia_amnigena_S16_bc16__testmultiplegenomes.RAST.CDS.3855, Lelliottia_amnigena_S16_bc16__testmultiplegenomes.RAST.CDS.2219